Naphthalene degradation - Mumia sp. ZJ1417
KEGG pathway muz00626
Organism: Mumia sp. ZJ1417 (Prokaryotes > Bacteria > Actinomycetota > Mumia)
Derived from the reference map by orthology, which does not show that the pathway is active here.
Class: Metabolism > Xenobiotics biodegradation and metabolism

Reactions:
* 1-Hydroxymethylnaphthalene => 1-Naphthaldehyde. 1-Hydroxymethylnaphthalene + NAD+ <=> 1-Naphthaldehyde + NADH + H+ (R06917, EC 1.1.1.1). Catalysed by alcohol dehydrogenase, propanol-preferring: H4N58_02110, H4N58_10910.
* (2-Naphthyl)methanol => 2-Naphthaldehyde. (2-Naphthyl)methanol + NAD+ <=> 2-Naphthaldehyde + NADH + H+ (R06927, EC 1.1.1.1). Catalysed by alcohol dehydrogenase, propanol-preferring: H4N58_02110, H4N58_10910.
